Glyoxylate cycle in Flavimobilis marinus

Class: Carbohydrate metabolism. Proteins placed by automatic annotation (unreviewed entries).

Sub-pathway: (S)-malate from isocitrate
Step 2 of 2: malate synthase (EC 2.3.3.9). Genes: SAMN04488035_0479 (A0A1I2DAJ2)
  glyoxylate + acetyl-CoA + H2O = (S)-malate + CoA + H(+) [RHEA:18181]
